# Ether lipid metabolism - Helicobacter bizzozeronii
KEGG pathway hbi00565
Organism: Helicobacter bizzozeronii (Prokaryotes > Bacteria > Campylobacterota > Helicobacter)
Projected from a reference pathway through KEGG orthologs, so not all of it need apply to this organism.
Class: Metabolism > Lipid metabolism

Reactions:
O-1-Alk-1-enyl-2-acyl-sn-glycero-3-phosphoethanolamine => 1-(1-Alkenyl)-sn-glycero-3-phosphoethanolamine. O-1-Alk-1-enyl-2-acyl-sn-glycero-3-phosphoethanolamine + H2O <=> 1-(1-Alkenyl)-sn-glycero-3-phosphoethanolamine + Carboxylate (R07379, EC 3.1.1.4). Catalysed by phospholipase A1/A2: HBZC1_15560.
1-Radyl-2-acyl-sn-glycero-3-phosphocholine => 1-Organyl-2-lyso-sn-glycero-3-phosphocholine. 1-Radyl-2-acyl-sn-glycero-3-phosphocholine + H2O <=> 1-Organyl-2-lyso-sn-glycero-3-phosphocholine + Carboxylate (R07387, EC 3.1.1.4). Catalysed by phospholipase A1/A2: HBZC1_15560.
